L-serine biosynthesis in Secundilactobacillus odoratitofui DSM 19909 = JCM 15043

Class: Amino-acid biosynthesis. Proteins placed by automatic annotation (unreviewed entries).

Sub-pathway: L-serine from 3-phospho-D-glycerate
Step 1 of 3: phosphoglycerate dehydrogenase (EC 1.1.1.95); 2-oxoglutarate reductase (EC 1.1.1.399). Genes: FD04_GL002181 (A0A0R1LVM7), FD04_GL002207 (A0A0R1LVW4)
  (2R)-3-phosphoglycerate + NAD(+) = 3-phosphooxypyruvate + NADH + H(+) [RHEA:12641]
  (R)-2-hydroxyglutarate + NAD(+) = 2-oxoglutarate + NADH + H(+) [RHEA:49612]
Step 2 of 3: phosphoserine transaminase (EC 2.6.1.52). Genes: serC (FD04_GL002182, A0A0R1LW26)
  O-phospho-L-serine + 2-oxoglutarate = 3-phosphooxypyruvate + L-glutamate [RHEA:14329]
  4-(phosphooxy)-L-threonine + 2-oxoglutarate = (R)-3-hydroxy-2-oxo-4-phosphooxybutanoate + L-glutamate [RHEA:16573]
